Ush2a
Organism: Rattus norvegicus (translated from human by orthology)
Evidence: text mining, prediction, high-throughput screens or automatic expansion of pathway diagrams; not curated as such by hand
Identifier: A0A5H1ZRU3

Text-mined or predicted regulation:
- Egf acts on Ush2a [BEL-Large-Corpus; PMID 17081983]
- Transcription factors without a cited paper, each regulates transcription of Ush2a: A0A8I5ZMQ8, Esr1, Foxa1, Gata3, Hnf4a, Mitf, Prdm14, Runx1, Tfap2c [PAZAR, DoRothEA confidence D]; A6HB98, Eomes, Ncoa3, Nme2, Pax8 [ReMap, DoRothEA confidence D]